Coenzyme A biosynthesis in Thermofilum pendens Hrk 5

Class: Cofactor biosynthesis. Proteins placed by automatic annotation (unreviewed entries).

Sub-pathway: CoA from (R)-pantothenate
Step 4 of 5: pantetheine-phosphate adenylyltransferase (EC 2.7.7.3). Genes: coaD (Tpen_0410, A1RX89)
  (R)-4'-phosphopantetheine + ATP + H(+) = 3'-dephospho-CoA + diphosphate [RHEA:19801]

Not placed at a step:
Member: pantoate kinase (EC 2.7.1.169). Genes: Tpen_1051 (A1RZ21)
  (R)-pantoate + ATP = (R)-4-phosphopantoate + ADP + H(+) [RHEA:28246]
